Prader-Willi and Angelman syndrome
Canis familiaris pathway, WikiPathways WP3998
This pathway was inferred from Homo sapiens pathway WP3998.gpml (WP3998_r123316) with a 86.0% conversion rate.
Classified as: Prader-Willi syndrome; disease pathway; Angelman syndrome

Prader-Willi syndrome

Interactions:
- SNRPN -> SNRPN (transcription/translation)
- SNRPN -> SNURF (transcription/translation)
- SNRPN is converted to Spliceosomal A complex
- Spliceosomal A complex stimulates [mRNA processing Major splicing pathway]
- SNORD116@ leads to NHLH2 + PCSK1 (dashed line)
- NHLH2 stimulates PCSK1
- PCSK1 -- PCSK1
- MKRN3 inhibits NKB (dashed line)
- MKRN3 inhibits GNRH1 (dashed line)
- NKB binds TACR3
- TACR3 stimulates KISS1
- KISS1 stimulates GNRH1
- GNRH1 stimulates LHB:CGA complex
- GNRH1 stimulates FSHB:CGA complex
- MAGEL2 leads to MAGEL2
- MAGEL2 inhibits [Proteasome degradation pathway]
- MAGEL2 leads to BBS4
- MAGEL2 binds FEZ2:FEZ1 complex
- [Proteasome degradation pathway] is converted to FEZ2:FEZ1 complex
- BBS4 -- BBS4
- NDN leads to NDN
- NDN inhibits [Proteasome degradation pathway]
- NDN binds MSX1 (this step stimulates DNA transcription; found for GT1-7 cells; PMID 18930956)
- NDN leads to BBS4
- NDN binds FEZ2:FEZ1 complex
- NDN stimulates Neurite outgrowth (with (FEZ1, PRKCZ); found for PC12 cells after NGF stimulation; PMID 15649943)
- SNORD115@ inhibits Alternate splicing (PMID 27931246)
- SNORD115@ binds Va RNA (found for POMC neurons; PMID 27931246)
- Alternate splicing is converted to (Exon I RNA, II RNA, III RNA, IV RNA, Va RNA, Vb RNA, VI RNA)
- GABRG3 -> GABA(A) receptor subunit gamma (GABRG2:GABRG1:GABRG3 complex) (transcription/translation) (stimulated by GABRB3)
- GABA(A) receptor subunit gamma (GABRG2:GABRG1:GABRG3 complex) binds [GABA(A) receptor]
- [GABA(A) receptor] inhibits Hypersensitive behaviour; Cleft palate; Epilepsy (dashed line; found for GABRB3(tm1Geh) mouse strain; PMID 9108119)
- GABRA5 -> GABRA5 (transcription/translation) (stimulated by GABRB3)
- GABRA5 binds [GABA(A) receptor]
- GABRB3 stimulates Stem cell differentiation (dashed line; found for mouse ESCs/NCSCs; PMID 28009282)
- GABRB3 -> GABRB3 (transcription/translation)
- Stem cell differentiation is converted to Melanocytes (dashed line)
- GABRB3 binds [GABA(A) receptor]
- UBE3A binds NECAB3 (E2F1):UBE3A complex
- NECAB3 (E2F1):UBE3A complex inhibits CDC6
- CDC6 inhibits Transcription of INK4/ARF locus
- Transcription of INK4/ARF locus -> p16-INK4a (transcription/translation)
- Transcription of INK4/ARF locus -> ARF (transcription/translation)
- p16-INK4a -- p16-INK4a
- ARF inhibits MDM2
- MDM2 inhibits TP53
- TP53 stimulates [G2/M arrest]
- TP53 stimulates [Apoptosis]
- HERC2 stimulates OCA2 (PMID 22065085)
- HERC2 stimulates ([DNA repair pathways], UBE2N (LOC119877539), RNF8) (PMID 20023648)
- OCA2 -> OCA2 (transcription/translation) (stimulated by GABRB3)
- HTR2C -> HTR2C mRNA (transcription/translation) (stimulated by SNORD115@)
- HTR2C mRNA -> HTR2C (transcription/translation)
- Spliceosomal E complex is converted to Spliceosomal A complex
- Adenosine-to-inosine RNA-editing is converted to (Exon I RNA, II RNA, III RNA, IV RNA, Va RNA, Vb RNA, VI RNA)
- NECAB3 (E2F1) stimulates CDC6
- DLX5 binds DNA transcription
- DNA transcription -> GNRH1 (transcription/translation)
- INS is converted to INS
- INS is converted to INS (catalysed by PCSK1:Ca2+ complex)
- L-tyrosine is converted to L-dopaquinone (catalysed by TYR; stimulated by OCA2, SLC45A2)
- L-dopaquinone stimulates [Melanin biosynthesis]
- FEZ1 leads to Molecular motor kinesin (PMID 9971736, 15649943)
- FEZ1 leads to Neurite/axonal outgrowth (evidence found in Ndn(tm2Stw) mice embryos (C57BL/6J line); PMID 15649943)
- FEZ1 -- FEZ1 (found for PC12 cells after NGF stimulation; PMID 15649943)
- Molecular motor kinesin leads to Axonal transport
- FEZ1 stimulates Neurite outgrowth
- BDNF is converted to BDNF (catalysed by PCSK1:Ca2+ complex)
- OXT is converted to OXT (catalysed by PCSK1:Ca2+ complex)
- POMC is converted to POMC (catalysed by PCSK1:Ca2+ complex)
- NGF stimulates (FEZ1, PRKCZ)
- GABRD binds [GABA(A) receptor]
- PCM1:BBS4 complex leads to Dynein microtubule based molecular motor
- Dynein microtubule based molecular motor leads to Formation of centrosomal microtubule organising centre
- GABA(A) receptor subunit rho (GABRR1:GABRR2:GABRR3 complex) binds [GABA(A) receptor]
- PRKCZ stimulates FEZ1 (found for PC12 cells after NGF stimulation; PMID 15649943)
- GHRL is converted to GHRL (catalysed by PCSK1:Ca2+ complex)
- GNRH1 is converted to GNRH1 (catalysed by PCSK1:Ca2+ complex)
- GHRH is converted to GHRH (catalysed by PCSK1:Ca2+ complex)
- CDKN2B:p16-INK4a:CDKN2C complex inhibits CCND1:CCND2:CDK4 complex
- CDKN2B:p16-INK4a:CDKN2C complex inhibits CCND1:CCND2:CDK6 complex
- CCND1:CCND2:CDK4 complex inhibits RB1
- RB1 inhibits NECAB3 (E2F1)
- NECAB3 (E2F1) stimulates [G1/S progression]
- CCND1:CCND2:CDK6 complex inhibits RB1
- MDM4 inhibits TP53

Also drawn, without a connecting line: SNORD107 (LOC119871366); SNORD64 (LOC119871363); SNORD109A (LOC119871369); IPW; NIPA1; CYFIP1; PWRN1; NPAP1; NIPA2; SNORD109B (LOC119871369); ATP10A; II RNA; IV RNA; III RNA; Vb RNA; INS

Genes and proteins (65): HTR2C, LOC119877539, RNF8, SLC45A2, GABRD, HERC2, CCND1, LHB, MDM4, FSHB, CCND2, GABRB3, RB1, CDKN2B, CDC6, TACR3, KISS1, OCA2, CGA, TYR, TP53, MDM2, CDK4, GABRA5, MAGEL2, CYFIP1, GHRH, PCSK1, TUBGCP5, NHLH2, INS, POMC, OXT, GABRG3, GHRL, NIPA2, GNRH1, NIPA1, ATP10A, LOC119871366, SNURF, SNRPN, NDN, UBE3A, BDNF, MKRN3, LOC119871363, LOC119871369, E2F1, CDKN2C, CDK6, MSX1, DLX5, FEZ2, PCM1, FEZ1, BBS4, NGF, PRKCZ, HTR2C mRNA, GABRR1, GABRR2, GABRR3, GABRG2, GABRG1

Metabolites: L-dopaquinone (CHEBI:16852), L-tyrosine (CHEBI:58315), Ca2+ (CHEBI:29108)

Linked pathways: GABA(A) receptor; DNA repair pathways; Signaling pathway in Glioblastoma; G2/M arrest; Melanin biosynthesis; G1/S progression; Apoptosis; Peptide hormone biosynthesis; mRNA processing Major splicing pathway; Synthesis, secretion and deacylation of ghrelin; Insulin processing; Proteasome degradation pathway
Diagram labels: PWS region; AS region; Non-imprinted; AS IC; PWS IC; mim-conversion: Conversion of one component into another (e.g. prohormone - hormone); Full-length 5HT2C receptors; HTR2C pre-mRNA; Leptin mediated depolarisation of POMC neurons; mim-cleavage: The indicated component or pathway causes the following component or complex to break; SNORD115; Development of hypothalamic anorexigenic circuits; Gene product; Metabolites; Pathway; Protein (138-150); RB signalling; Specifies a protein and the position in the full-length protein of the part involved here; Gene or gene product; Small molecule, chemical or metabolite; Refers to an existing pathway that is involved; Luteinizing hormone; Follicle stimulating hormone
Literature for components:
- NKB: PMID 25957321, 21914775
- SNORD116@: PMID 27941249
- MAGEL2: PMID 15649943, 23341784, 27288456, 25002992
- GABRB3: PMID 28009282, 9108119
- INS: PMID 8019699, 27941249
- SNORD115@: PMID 27931246
- NDN: PMID 15649943, 9971736, 18930956
- UBE3A: PMID 28074012
- MKRN3: PMID 25957321
- OCA2: PMID 28009282
References:
- Lee S et al. (2005) Essential role for the Prader-Willi syndrome protein necdin in axonal outgrowth. Hum Mol Genet. PMID 15649943
- Gamell C et al. (2017) Reduced abundance of the E3 ubiquitin ligase E6AP contributes to decreased expression of the INK4/ARF locus in non-small cell lung cancer. Sci Signal. PMID 28074012
- Bekker-Jensen S et al. (2010) HERC2 coordinates ubiquitin-dependent assembly of DNA repair factors on damaged chromosomes. Nat Cell Biol. PMID 20023648
- Maillard J et al. (2016) Loss of Magel2 impairs the development of hypothalamic Anorexigenic circuits. Hum Mol Genet. PMID 27288456
- Mercer RE et al. (2013) Magel2 is required for leptin-mediated depolarization of POMC neurons in the hypothalamic arcuate nucleus in mice. PLoS Genet. PMID 23341784
- Kuroda S et al. (1999) Mammalian homologue of the Caenorhabditis elegans UNC-76 protein involved in axonal outgrowth is a protein kinase C zeta-interacting protein. J Cell Biol. PMID 9971736
- Miller NL et al. (2009) Necdin, a Prader-Willi syndrome candidate gene, regulates gonadotropin-releasing hormone neurons during development. Hum Mol Genet. PMID 18930956
- mRNA splicing - major pathway Reactome; R-HSA-72163.2. Reactome R-HSA-72163
- Colmers WF et al. (2013) Leptin signaling defects in a mouse model of Prader-Willi syndrome: An orphan genetic obesity syndrome no more? Rare Dis. PMID 25002992
- Ehrhart F et al. (2018) Prader-Willi Syndrome and Angelman Syndrome: Visualisation of the molecular pathways for two chromosomal disorders World J Biol Psychiatry. PMID 29425059
- Abreu AP et al. (2015) A new pathway in the control of the initiation of puberty: the MKRN3 gene. J Mol Endocrinol. PMID 25957321
- Garfield AS et al. (2016) Increased alternate splicing of Htr2c in a mouse model for Prader-Willi syndrome leads disruption of 5HT2Creceptor mediated appetite. Mol Brain. PMID 27931246
- Canton H et al. (1996) Identification, molecular cloning, and distribution of a short variant of the 5-hydroxytryptamine2C receptor produced by alternative splicing. Mol Pharmacol. PMID 8863824
- Burns CM et al. (1997) Regulation of serotonin-2C receptor G-protein coupling by RNA editing. Nature. PMID 9153397
- Delahanty RJ et al. (2016) Beyond Epilepsy and Autism: Disruption of GABRB3 Causes Ocular Hypopigmentation. Cell Rep. PMID 28009282
- Brange J et al. (1993) Insulin structure and stability. Pharm Biotechnol. PMID 8019699
- Homanics GE et al. (1997) Mice devoid of gamma-aminobutyrate type A receptor beta3 subunit have epilepsy, cleft palate, and hypersensitive behavior. Proc Natl Acad Sci U S A. PMID 9108119
- Donnelly MP et al. (2012) A global view of the OCA2-HERC2 region and pigmentation. Hum Genet. PMID 22065085
- Burnett LC et al. (2017) Deficiency in prohormone convertase PC1 impairs prohormone processing in Prader-Willi Syndrome J Clin Invest. PMID 27941249
- Navarro VM et al. (2011) Regulation of NKB pathways and their roles in the control of Kiss1 neurons in the arcuate nucleus of the male mouse. Endocrinology. PMID 21914775